Carbohydrate-active enzymes of one genome, by CAZy family (locus or protein name [GenBank protein]).
Glycoside Hydrolases (GH) in 111 proteins; GlycosylTransferases (GT) in 23 proteins; Carbohydrate Esterases (CE) in 3 proteins; Carbohydrate-Binding Modules (CBM) in 12 proteins

GH1
  BL8807_01875 [QOL34696.1]
  BL8807_04690 [QOL35159.1]
  BL8807_03180 [QOL34908.1]
GH2
  BL8807_04720 [QOL35164.1]
  BL8807_00825 [QOL34513.1]
  BL8807_11645 [QOL34338.1]
  BL8807_04140 [QOL35067.1]
  BL8807_04670 [QOL35157.1]
GH3
  BL8807_04130 [QOL35065.1]
  BL8807_03910 [QOL35378.1]
  BL8807_03160 [QOL34904.1]
  BL8807_00855 [QOL34519.1]
  BL8807_04930 [QOL35199.1]
  BL8807_02595 [QOL34809.1]
  BL8807_03935 [QOL35036.1]
  BL8807_04200 [QOL35078.1]
  BL8807_03215 [QOL34914.1]
  BL8807_11255 [QOL34269.1]
  BL8807_04290 [QOL35091.1]
  BL8807_00910 [QOL34529.1]
  BL8807_11115 [QOL34246.1]
  BL8807_03915 [QOL35032.1]
  BL8807_08125 [QOL33745.1]
  BL8807_04160 [QOL35071.1]
  BL8807_10170 [QOL34093.1]
  BL8807_03885 [QOL35027.1]
  BL8807_03850 [QOL35020.1]
  BL8807_02400 [QOL34781.1]
  BL8807_04185 [QOL35075.1]
  BL8807_03840 [QOL35018.1]
  BL8807_00960 [QOL34539.1]
  BL8807_10165 [QOL34092.1]
  BL8807_11175 [QOL34255.1]
  BL8807_04590 [QOL35142.1]
GH5
  BL8807_00930 [QOL34533.1]
  BL8807_00945 [QOL34536.1]
GH8
  BL8807_01490 [QOL34633.1]
GH13
  BL8807_03520 [QOL34964.1]
  BL8807_04620 [QOL35148.1]
  BL8807_02540 [QOL34803.1]
  BL8807_03660 [QOL34984.1]
  BL8807_10475 [QOL34146.1]
  BL8807_04650 [QOL35153.1]
  BL8807_03655 [QOL34983.1]
  BL8807_05725 [QOL33332.1]
  BL8807_03565 [QOL34971.1]
GH20
  BL8807_00170 [QOL34401.1]
GH23
  BL8807_05060 [QOL35405.1]
GH25+CBM13+CBM13+CBM13+CBM13
  BL8807_03370 [QOL34941.1]
GH27
  BL8807_02330 (fragment) [QOL35351.1]
GH28
  BL8807_11500 [QOL34313.1]
  BL8807_11480 [QOL34309.1]
GH29
  BL8807_03220 [QOL34915.1]
GH30
  BL8807_00980 [QOL34543.1]
GH31
  BL8807_04440 [QOL35120.1]
  BL8807_03505 [QOL35376.1]
  BL8807_03440 (YicI) [QOL34951.1]
  BL8807_06795 [QOL33512.1]
  BL8807_03210 (YicI) [QOL34913.1]
  BL8807_05445 [QOL35293.1]
  BL8807_03245 (YicI) [QOL34918.1]
GH32
  BL8807_05635 [QOL33316.1]
GH36
  BL8807_03715 [QOL34995.1]
  BL8807_01475 [QOL34630.1]
  BL8807_03460 [QOL34954.1]
GH38
  BL8807_03680 [QOL34988.1]
GH39+CBM35+CBM35
  BL8807_01445 [QOL34624.1]
GH42
  BL8807_06925 [QOL33533.1]
  BL8807_03200 [QOL34911.1]
  BL8807_00995 [QOL35320.1]
  BL8807_02115 [QOL34736.1]
  BL8807_05220 [QOL35251.1]
GH43
  BL8807_03040 [QOL34886.1]
  BL8807_00965 [QOL34540.1]
  BL8807_03045 [QOL34887.1]
  BL8807_03000 [QOL35363.1]
  BL8807_03035 [QOL34885.1]
  BL8807_00760 [QOL34501.1]
  BL8807_03025 [QOL34883.1]
  BL8807_04920 [QOL35198.1]
  BL8807_06070 [QOL33385.1]
  BL8807_01540 [QOL34643.1]
  BL8807_02345 [QOL34770.1]
GH43+CBM91
  BL8807_00940 [QOL34535.1]
  BL8807_03205 [QOL34912.1]
  BL8807_01510 [QOL34637.1]
GH43+GH53+CBM61
  BL8807_02105 [QOL34734.1]
GH51
  BL8807_07175 (fragment) [QOL35445.1]
  BL8807_03465 [QOL34955.1]
  BL8807_01005 [QOL34547.1]
  BL8807_02325 [QOL35350.1]
  BL8807_06930 [QOL33534.1]
GH77
  BL8807_06235 (MalQ) [QOL33412.1]
  BL8807_03550 (MalQ) [QOL34969.1]
GH78
  BL8807_00875 [QOL34523.1]
GH93+CBM13
  BL8807_05225 [QOL35252.1]
GH101+CBM32
  BL8807_07765 [QOL33684.1]
GH105
  BL8807_11460 [QOL34305.1]
GH112
  BL8807_06635 (GnpA) [QOL33485.1]
GH115
  BL8807_11505 (fragment) [QOL34314.1]
GH120
  BL8807_01500 [QOL34635.1]
GH127
  BL8807_01450 [QOL34625.1]
  BL8807_07130 [QOL35443.1]
  BL8807_05325 [QOL35271.1]
GH136
  BL8807_00205 [QOL34407.1]
  BL8807_06270 (fragment) [QOL33417.1]
GH172
  BL8807_03690 [QOL34990.1]
GT2
  BL8807_05170 [QOL35243.1]
  BL8807_03365 [QOL34940.1]
  BL8807_01935 [QOL34707.1]
  BL8807_02000 [QOL34719.1]
  BL8807_06835 [QOL33517.1]
  BL8807_07805 [QOL33691.1]
  BL8807_03315 [QOL34931.1]
  BL8807_01615 [QOL34656.1]
  BL8807_03345 [QOL34937.1]
GT4
  BL8807_02020 [QOL35340.1]
  BL8807_03350 [QOL34938.1]
  BL8807_10055 (GlgA) [QOL34070.1]
  BL8807_07425 [QOL33622.1]
  BL8807_02005 [QOL34720.1]
  BL8807_02030 [QOL35341.1]
GT28
  BL8807_00255 [QOL34415.1]
GT32
  BL8807_01975 (fragment) [QOL34714.1]
GT35
  BL8807_04330 [QOL35098.1]
GT51
  BL8807_02995 [QOL34878.1]
  BL8807_01770 [QOL34679.1]
GT119
  BL8807_00260 (FtsW) [QOL34416.1]
  BL8807_04410 [QOL35114.1]
GTnc
  BL8807_08365 [QOL33788.1]
CE2
  BL8807_04685 [QOL35158.1]
CE9
  BL8807_00195 [QOL34405.1]
CE20
  BL8807_01505 [QOL34636.1]
CBM48+GH13
  BL8807_06250 (GlgX) [QOL33415.1]
  BL8807_03540 (PulA) [QOL34967.1]
  BL8807_08690 (GlgX) [QOL35472.1]
CBM50
  BL8807_00320 [QOL35308.1]

Together, these records describe Bifidobacterium lemurum DSM 28807.